L-phenylalanine biosynthesis in Flavobacterium columnare

Class: Amino-acid biosynthesis. Proteins placed by automatic annotation (unreviewed entries).

Sub-pathway: phenylpyruvate from prephenate
Step 1 of 1: prephenate dehydratase (EC 4.2.1.51). Genes: EH230_13470 (A0A2N9PC45)
  prephenate + H(+) = 3-phenylpyruvate + CO2 + H2O [RHEA:21648]
